# Nutrient uptake > transition metal homeostasis > uptake systems > chelation-based strategy > iron-mobilizing coumarin biosynthesis > scopoletin 8-hydroxylase (S8H)

Organism: Glycine max
Source: MapMan bin assignment (MapMan store resource 533)

Genes assigned to this bin (2):
- LOC100803722 (1-aminocyclopropane-1-carboxylate oxidase homolog 11-like)
- LOC102659647 (scopoletin 8-hydroxylase)

Identifier: 25.4.1.2.2.3
Parent bin: Nutrient uptake > transition metal homeostasis > uptake systems > chelation-based strategy > iron-mobilizing coumarin biosynthesis
